A KEGG organism pathway
Organism: Rhipicephalus microplus (southern cattle tick) (Eukaryotes > Animals > other Arthropods > Chelicerates)
Genes are placed on KEGG's reference pathway by orthology. The organism may not use every step.

## Genes
  119168830: U2 spliceosomal RNA [K14277]
  119183045: U2 spliceosomal RNA [K14277]
  119175132: U4 spliceosomal RNA [K14278]
  119175131: U4 spliceosomal RNA [K14278]
  119173031: U4 spliceosomal RNA [K14278]
  119182911: U5 spliceosomal RNA [K14279]
  119160239: U6 spliceosomal RNA [K14280]
  Prp5 (119181378): probable ATP-dependent RNA helicase DDX46 [K12811; EC 5.6.2.7]
  119161134: spliceosome RNA helicase DDX39B [K12812; EC 5.6.2.7]
  119173942: spliceosome RNA helicase DDX39B-like [K12812; EC 5.6.2.7]
  119170044: ATP-dependent RNA helicase DDX39A-like [K12812; EC 5.6.2.7]
  l(2)37Cb (119160893): pre-mRNA-splicing factor ATP-dependent RNA helicase DHX16-like [K12813; EC 5.6.2.6]
  Prp16 (119174942): LOW QUALITY PROTEIN: pre-mRNA-splicing factor ATP-dependent RNA helicase PRP16-like [K12815; EC 5.6.2.6]
  119173863: pre-mRNA-processing factor 17-like [K12816]
  Prp18 (119163065): LOW QUALITY PROTEIN: pre-mRNA-splicing factor 18-like [K12817]
  119159494: LOW QUALITY PROTEIN: uncharacterized protein LOC119159494 [K12818; EC 5.6.2.6]
  pea (119178607): LOW QUALITY PROTEIN: ATP-dependent RNA helicase DHX8-like [K12818; EC 5.6.2.6]
  119175909: pre-mRNA-splicing factor SLU7-like [K12819]
  Dhx15 (119176218): putative pre-mRNA-splicing factor ATP-dependent RNA helicase PRP1 isoform X1 [K12820; EC 5.6.2.6]
  SmB (119177284): small nuclear ribonucleoprotein-associated protein B-like [K11086]
  119170186: small nuclear ribonucleoprotein Sm D1-like [K11087]
  SmD2 (119167054): small nuclear ribonucleoprotein Sm D2 [K11096]
  SmD3 (119176120): small nuclear ribonucleoprotein Sm D3-like [K11088]
  SmE (119177132): small nuclear ribonucleoprotein E-like [K11097]
  119180030: small nuclear ribonucleoprotein F [K11098]
  119172244: probable small nuclear ribonucleoprotein G [K11099]
  SNRPG (119172254): probable small nuclear ribonucleoprotein G [K11099]
  119169203: U1 small nuclear ribonucleoprotein 70 kDa-like [K11093]
  snRNP-U1-C (119180903): U1 small nuclear ribonucleoprotein C-like isoform X1 [K11095]
  Prp40 (119159715): pre-mRNA-processing factor 40 homolog B-like isoform X1 [K12821]
  119167152: RNA-binding protein 25-like [K12822]
  119180189: LOW QUALITY PROTEIN: ATP-dependent RNA helicase dbp2-like [K12823; EC 5.6.2.7]
  119180324: probable ATP-dependent RNA helicase DDX17 isoform X1 [K12823; EC 5.6.2.7]
  119181607: probable ATP-dependent RNA helicase DDX5 [K12823; EC 5.6.2.7]
  119181620: ATP-dependent RNA helicase DBP2-like [K12823; EC 5.6.2.7]
  119181624: probable ATP-dependent RNA helicase DDX5 [K12823; EC 5.6.2.7]
  119181631: probable ATP-dependent RNA helicase DDX5 [K12823; EC 5.6.2.7]
  119181645: probable ATP-dependent RNA helicase DDX17 [K12823; EC 5.6.2.7]
  119181674: probable ATP-dependent RNA helicase DDX5 [K12823; EC 5.6.2.7]
  119181676: probable ATP-dependent RNA helicase DDX5 [K12823; EC 5.6.2.7]
  119181696: probable ATP-dependent RNA helicase DDX5 [K12823; EC 5.6.2.7]
  119181716: probable ATP-dependent RNA helicase DDX5 [K12823; EC 5.6.2.7]
  119181734: probable ATP-dependent RNA helicase DDX5 [K12823; EC 5.6.2.7]
  119172758: probable ATP-dependent RNA helicase DDX5 [K12823; EC 5.6.2.7]
  119187787: probable ATP-dependent RNA helicase DDX5 [K12823; EC 5.6.2.7]
  119175661: transcription elongation regulator 1-like [K12824]
  119180800: U2 small nuclear ribonucleoprotein A'-like [K11092]
  snf (119180725): U1 small nuclear ribonucleoprotein A-like [K11094]
  Sf3a1 (119167225): LOW QUALITY PROTEIN: splicing factor 3A subunit 1-like [K12825]
  Sf3a2 (119170114): splicing factor 3A subunit 2-like [K12826]
  119174944: LOW QUALITY PROTEIN: splicing factor 3A subunit 3-like [K12827]
  Sf3b1 (119187343): splicing factor 3B subunit 1-like [K12828]
  119170575: splicing factor 3B subunit 2-like isoform X1 [K12829]
  Sf3b3 (119176231): splicing factor 3B subunit 3-like [K12830]
  Spx (119167979): splicing factor 3B subunit 4-like [K12831]
  119180934: splicing factor 3B subunit 5 [K12832]
  Sf3b6 (119170316): splicing factor 3B subunit 6-like [K12833]
  Phf5a (119180022): PHD finger-like domain-containing protein 5A [K12834]
  119188175: LOW QUALITY PROTEIN: ATP-dependent RNA helicase DDX42-like [K12835; EC 5.6.2.7]
  U2af38 (119171674): splicing factor U2AF 26 kDa subunit-like isoform X1 [K12836]
  U2af50 (119159640): splicing factor U2AF 50 kDa subunit-like isoform X1 [K12837]
  Spf30 (119170307): survival of motor neuron-related-splicing factor 30-like [K12839]
  Spf45 (119163410): splicing factor 45-like [K12840]
  scaf6 (119181731): LOW QUALITY PROTEIN: calcium homeostasis endoplasmic reticulum protein-like [K12841]
  119176275: retinitis pigmentosa 9 protein homolog [K19604]
  119163394: U6 snRNA-associated Sm-like protein LSm2 isoform X1 [K12621]
  119181070: U6 snRNA-associated Sm-like protein LSm4 [K12623]
  119177266: U6 snRNA-associated Sm-like protein LSm5 [K12624]
  LSm7 (119163825): U6 snRNA-associated Sm-like protein LSm7 [K12626]
  119174940: U6 snRNA-associated Sm-like protein LSm8 [K12627]
  Prp3 (119172052): U4/U6 small nuclear ribonucleoprotein Prp3-like [K12843]
  U4-U6-60K (119161476): U4/U6 small nuclear ribonucleoprotein Prp4-like [K12662]
  119182135: peptidyl-prolyl cis-trans isomerase H-like isoform X1 [K09567; EC 5.2.1.8]
  119184681: LOW QUALITY PROTEIN: peptidyl-prolyl cis-trans isomerase H-like [K09567; EC 5.2.1.8]
  Prp31 (119179723): U4/U6 small nuclear ribonucleoprotein Prp31-like [K12844]
  hoip (119179901): NHP2-like protein 1 [K12845]
  119175895: U4/U6.U5 small nuclear ribonucleoprotein 27 kDa protein-like isoform X1 [K12846]
  Usp39 (119179487): LOW QUALITY PROTEIN: U4/U6.U5 tri-snRNP-associated protein 2-like [K12847]
  119167109: LOW QUALITY PROTEIN: U4/U6.U5 tri-snRNP-associated protein 1-like [K11984]
  119185521: zinc finger matrin-type protein 2-like [K12848]
  Prp38 (119180807): pre-mRNA-splicing factor 38A-like [K12849]
  119177192: LOW QUALITY PROTEIN: pre-mRNA-splicing factor 38B-like [K12850]
  119178753: LOW QUALITY PROTEIN: 116 kDa U5 small nuclear ribonucleoprotein component-like [K12852]
  Brr2 (119166948): LOW QUALITY PROTEIN: U5 small nuclear ribonucleoprotein 200 kDa helicase-like [K12854; EC 5.6.2.6]
  Prp6 (119170739): pre-mRNA-processing factor 6-like [K12855]
  Prp8 (119183493): pre-mRNA-processing-splicing factor 8 [K12856]
  119167099: U5 small nuclear ribonucleoprotein 40 kDa protein-like [K12857]
  119159707: LOW QUALITY PROTEIN: probable ATP-dependent RNA helicase DDX23 [K12858; EC 5.6.2.7]
  Dim1 (119166648): thioredoxin-like protein 4A [K12859]
  Prp19 (119177203): pre-mRNA-processing factor 19-like [K10599; EC 2.3.2.27]
  Cdc5 (119175110): cell division cycle 5-like protein isoform X1 [K12860]
  BCAS2 (119181359): pre-mRNA-splicing factor SPF27-like [K12861]
  Tango4 (119178096): pleiotropic regulator 1-like [K12862]
  c12.1 (119159613): LOW QUALITY PROTEIN: protein CWC15 homolog [K12863]
  119185943: beta-catenin-like protein 1 [K12864]
  119180646: heat shock protein 68-like [K03283]
  119180947: heat shock protein 68-like [K03283]
  119181076: heat shock protein 68-like [K03283]
  119181080: heat shock protein 68-like [K03283]
  119171630: heat shock 70 kDa protein 1B-like [K03283]
  119159748: major heat shock 70 kDa protein Ab-like [K03283]
  119172195: heat shock 70 kDa protein cognate 4 [K03283]
  119164484: heat shock protein 70 A1-like [K03283]
  119175998: heat shock protein 68-like [K03283]
  PQBP1 (119174991): polyglutamine-binding protein 1-like [K12865]
  119179445: WW domain-binding protein 11-like [K12866]
  Bx42 (119186774): SNW domain-containing protein 1-like [K06063]
  fand (119187711): pre-mRNA-splicing factor syf1 homolog [K12867]
  119176230: pre-mRNA-splicing factor SYF2-like [K12868]
  crn (119167223): crooked neck-like protein 1 [K12869]
  119174931: pre-mRNA-splicing factor ISY1 homolog [K12870]
  Cypl (119163669): peptidyl-prolyl cis-trans isomerase-like 1 [K12733; EC 5.2.1.8]
  cyp33 (119159583): peptidyl-prolyl cis-trans isomerase E-like [K09564; EC 5.2.1.8]
  119166770: coiled-coil domain-containing protein 12-like [K12871]
  119178458: LOW QUALITY PROTEIN: pre-mRNA-splicing factor RBM22-like [K12872]
  l(1)10Bb (119179962): protein BUD31 homolog [K12873]
  119166929: eukaryotic initiation factor 4A-III [K13025; EC 5.6.2.7]
  119187916: RNA-binding protein 8A-like [K12876]
  mago (119180965): protein mago nashi homolog [K12877]
  Hpr1 (119164819): THO complex subunit 1-like [K12878]
  tho2 (119177351): THO complex subunit 2-like [K12879]
  tex (119166735): THO complex subunit 3-like [K12880]
  119179648: aly/REF export factor 2-like [K12881]
  Cbp80 (119159492): nuclear cap-binding protein subunit 1-like isoform X1 [K12882]
  Cbp20 (119180761): nuclear cap-binding protein subunit 2 [K12883]
  119165505: uncharacterized protein LOC119165505 [K12883]
  119172301: heterogeneous nuclear ribonucleoprotein 87F-like [K12741]
  119159769: heterogeneous nuclear ribonucleoprotein K-like isoform X1 [K12886]
  119185159: heterogeneous nuclear ribonucleoprotein K-like [K12886]
  119180315: serine/arginine-rich splicing factor 1B-like [K12890]
  119180360: LOW QUALITY PROTEIN: serine/arginine-rich splicing factor 1B-like [K12890]
  119180044: serine/arginine-rich splicing factor 2-like [K12891]
  119180197: serine/arginine-rich splicing factor 2-like isoform X1 [K12891]
  119170480: serine/arginine-rich splicing factor 5-like [K12893]
  119164512: serine/arginine-rich splicing factor 5-like isoform X1 [K12893]
  119165447: serine/arginine-rich splicing factor 6-like [K12893]
  119168353: serine/arginine-rich splicing factor 5-like [K12893]
  119170583: serine/arginine-rich splicing factor 7-like isoform X1 [K12896]
  119170788: serine/arginine-rich splicing factor RS2Z33-like isoform X1 [K12896]
  119178352: transformer-2 protein homolog alpha-like [K12897]
  119175654: serine/arginine-rich splicing factor 12-like [K12900]

The pathway described above: Spliceosome - Rhipicephalus microplus (southern cattle tick)
KEGG pathway rmp03040
Class: Genetic Information Processing > Transcription
